A KEGG organism pathway
Organism: Paenibacillus xylanexedens (Prokaryotes > Bacteria > Bacilli > Paenibacillus)
Genes are placed on KEGG's reference pathway by orthology. The organism may not use every step.

## Reaction sequence 1
Step 1: Acetyl-CoA + Oxaloacetate <=> Citrate. Citrate + CoA <=> Acetyl-CoA + H2O + Oxaloacetate (R00351, EC 2.3.3.5). Catalysed by 2-methylcitrate synthase: BS614_13525.
Step 2: Citrate <=> Isocitrate. Citrate <=> cis-Aconitate + H2O (R01325, EC 4.2.1.3). Catalysed by aconitate hydratase A / 2-methylisocitrate dehydratase: BS614_07015. Then: Isocitrate <=> cis-Aconitate + H2O (R01900, EC 4.2.1.3). Catalysed by aconitate hydratase A / 2-methylisocitrate dehydratase: BS614_07015. Alternatively: Citrate <=> Isocitrate (R01324, EC 4.2.1.3). Catalysed by aconitate hydratase A / 2-methylisocitrate dehydratase: BS614_07015.
Step 3: Isocitrate => 2-Oxoglutarate. Isocitrate + NADP+ <=> Oxalosuccinate + NADPH + H+ (R01899, EC 1.1.1.42). Catalysed by isocitrate dehydrogenase: BS614_13530. Then: Oxalosuccinate <=> 2-Oxoglutarate + CO2 (R00268, EC 1.1.1.42). Catalysed by isocitrate dehydrogenase: BS614_13530. Alternatively: Isocitrate + NADP+ <=> 2-Oxoglutarate + CO2 + NADPH + H+ (R00267, EC 1.1.1.42). Catalysed by isocitrate dehydrogenase: BS614_13530.
Step 4: 2-Oxoglutarate + Enzyme N6-(lipoyl)lysine => [Dihydrolipoyllysine-residue succinyltransferase] S-succinyldihydrolipoyllysine. 2-Oxoglutarate + Thiamin diphosphate <=> 3-Carboxy-1-hydroxypropyl-ThPP + CO2 (R00621, EC 1.2.4.2). Catalysed by 2-oxoglutarate dehydrogenase E1 component: BS614_12565. Then: 3-Carboxy-1-hydroxypropyl-ThPP + Enzyme N6-(lipoyl)lysine <=> [Dihydrolipoyllysine-residue succinyltransferase] S-succinyldihydrolipoyllysine + Thiamin diphosphate (R03316, EC 1.2.4.2). Catalysed by 2-oxoglutarate dehydrogenase E1 component: BS614_12565. Alternatively: 2-Oxoglutarate + Enzyme N6-(lipoyl)lysine <=> [Dihydrolipoyllysine-residue succinyltransferase] S-succinyldihydrolipoyllysine + CO2 (R01700, EC 1.2.4.2). Catalysed by 2-oxoglutarate dehydrogenase E1 component: BS614_12565.
Step 5: [Dihydrolipoyllysine-residue succinyltransferase] S-succinyldihydrolipoyllysine <=> Succinyl-CoA + Enzyme N6-(dihydrolipoyl)lysine. Succinyl-CoA + Enzyme N6-(dihydrolipoyl)lysine <=> CoA + [Dihydrolipoyllysine-residue succinyltransferase] S-succinyldihydrolipoyllysine (R02570, EC 2.3.1.61). Catalysed by 2-oxoglutarate dehydrogenase E2 component (dihydrolipoamide succinyltransferase): BS614_12570.
Step 6: Enzyme N6-(dihydrolipoyl)lysine <=> Enzyme N6-(lipoyl)lysine. Enzyme N6-(dihydrolipoyl)lysine + NAD+ <=> Enzyme N6-(lipoyl)lysine + NADH + H+ (R07618, EC 1.8.1.4). Catalysed by dihydrolipoyl dehydrogenase: BS614_07805, BS614_21175, BS614_22950.
Step 7: Succinyl-CoA <=> Succinate. ATP + Succinate + CoA <=> ADP + Orthophosphate + Succinyl-CoA (R00405, EC 6.2.1.5). Catalysed by succinyl-CoA synthetase alpha subunit: BS614_14950; succinyl-CoA synthetase beta subunit: BS614_14945.
Step 8: Succinate <=> Fumarate. Quinone + Succinate <=> Hydroquinone + Fumarate (R02164, EC 1.3.5.1). Catalysed by succinate dehydrogenase flavoprotein subunit: BS614_28105; succinate dehydrogenase iron-sulfur subunit: BS614_28100; succinate dehydrogenase cytochrome b subunit: BS614_28110.
Step 9: Fumarate <=> (S)-Malate. (S)-Malate <=> Fumarate + H2O (R01082, EC 4.2.1.2). Catalysed by fumarate hydratase, class II: BS614_20810.
Step 10: (S)-Malate => Oxaloacetate. (S)-Malate + NAD+ <=> Oxaloacetate + NADH + H+ (R00342, EC 1.1.1.37). Catalysed by malate dehydrogenase: BS614_13535. Alternatively: (S)-Malate + Quinone <=> Oxaloacetate + Hydroquinone (R00361, EC 1.1.5.4). Catalysed by malate dehydrogenase (quinone): BS614_02480.

## Reaction sequence 2
Step 1: Pyruvate + Thiamin diphosphate => 2-(alpha-Hydroxyethyl)thiamine diphosphate. Pyruvate + Thiamin diphosphate <=> 2-(alpha-Hydroxyethyl)thiamine diphosphate + CO2 (R00014, EC 1.2.4.1). Catalysed by pyruvate dehydrogenase E1 component subunit alpha: BS614_21190; pyruvate dehydrogenase E1 component subunit beta: BS614_21185.
Step 2: 2-(alpha-Hydroxyethyl)thiamine diphosphate + Enzyme N6-(lipoyl)lysine <=> [Dihydrolipoyllysine-residue acetyltransferase] S-acetyldihydrolipoyllysine + Thiamin diphosphate (R03270, EC 1.2.4.1). Catalysed by pyruvate dehydrogenase E1 component subunit alpha: BS614_21190; pyruvate dehydrogenase E1 component subunit beta: BS614_21185.
Step 3: [Dihydrolipoyllysine-residue acetyltransferase] S-acetyldihydrolipoyllysine <=> Acetyl-CoA + Enzyme N6-(dihydrolipoyl)lysine. Acetyl-CoA + Enzyme N6-(dihydrolipoyl)lysine <=> CoA + [Dihydrolipoyllysine-residue acetyltransferase] S-acetyldihydrolipoyllysine (R02569, EC 2.3.1.12). Catalysed by pyruvate dehydrogenase E2 component (dihydrolipoyllysine-residue acetyltransferase): BS614_21180.
Alternative to steps 1-3: Pyruvate => Acetyl-CoA. Pyruvate + CoA + NAD+ <=> Acetyl-CoA + CO2 + NADH + H+ (R00209, EC 1.2.1.104). Catalysed by pyruvate dehydrogenase E1 component subunit alpha: BS614_21190; pyruvate dehydrogenase E1 component subunit beta: BS614_21185; dihydrolipoyl dehydrogenase: BS614_07805, BS614_21175, BS614_22950; pyruvate dehydrogenase E2 component (dihydrolipoyllysine-residue acetyltransferase): BS614_21180.
Step 4: Enzyme N6-(dihydrolipoyl)lysine <=> Enzyme N6-(lipoyl)lysine. Reaction R07618 (BS614_07805, BS614_21175, BS614_22950), as in step 6 of reaction sequence 1.

This pathway is Citrate cycle (TCA cycle) - Paenibacillus xylanexedens.
KEGG pathway pxl00020
Class: Metabolism > Carbohydrate metabolism

The citrate cycle (TCA cycle, Krebs cycle) is an important aerobic pathway for the final steps of the oxidation of carbohydrates and fatty acids. The cycle starts with acetyl-CoA, the activated form of acetate, derived from glycolysis and pyruvate oxidation for carbohydrates and from beta oxidation of fatty acids. The two-carbon acetyl group in acetyl-CoA is transferred to the four-carbon compound of oxaloacetate to form the six-carbon compound of citrate. In a series of reactions two carbons in citrate are oxidized to CO2 and the reaction pathway supplies NADH for use in the oxidative phosphorylation and other metabolic processes. The pathway also supplies important precursor metabolites including 2-oxoglutarate. At the end of the cycle the remaining four-carbon part is transformed back to oxaloacetate. According to the genome sequence data, many organisms seem to lack genes for the full cycle, but contain genes for specific segments.

## Modules complete in this genome
Citrate cycle, first carbon oxidation, oxaloacetate => 2-oxoglutarate (M00010)
Citrate cycle, second carbon oxidation, 2-oxoglutarate => oxaloacetate (M00011)
Citrate cycle (TCA cycle, Krebs cycle) (M00009)
Pyruvate oxidation, pyruvate => acetyl-CoA (M00307)
